Protein homeostasis > ubiquitin-proteasome system > N-degron pathways > Pro/N-degron pathway > GID ubiquitination complex > deubiquitinase component (GID6/UBP14)
Sequoiadendron giganteum, MapMan bin assignment (PLAZA 5.0)

Identifier: 19.2.1.3.1.6
Parent bin: Protein homeostasis > ubiquitin-proteasome system > N-degron pathways > Pro/N-degron pathway > GID ubiquitination complex

Genes assigned to this bin (3):
- SEGI_31233
- SEGI_32785
- SEGI_22005
